A KEGG organism pathway
Organism: Drosophila sechellia (Eukaryotes > Animals > Insects > Diptera)
Projected from a reference pathway through KEGG orthologs, so not all of it need apply to this organism.

## Genes
* Hsc70-3 (6619913): endoplasmic reticulum chaperone BiP [K09490; EC 5.6.1.10]
* PEK (6613946): eukaryotic translation initiation factor 2-alpha kinase isoform X1 [K08860; EC 2.7.11.1]
* Gcn2 (6612981): eIF-2-alpha kinase GCN2 [K16196; EC 2.7.11.1]
* Atg8a (6617583): gamma-aminobutyric acid receptor-associated protein [K08341]
* Hsp83 (6610586): heat shock protein 83 [K04079]
* Chchd2 (6618050): coiled-coil-helix-coiled-coil-helix domain-containing protein 2 [K22758]
* Lon (6619377): lon protease homolog, mitochondrial isoform X2 [K08675; EC 3.4.21.53]
* eIF2alpha (6617942): eukaryotic translation initiation factor 2 subunit 1 [K03237]
* eIF2beta (6605458): eukaryotic translation initiation factor 2 subunit 2 [K03238]
* eIF2gamma (6606296): eukaryotic translation initiation factor 2 subunit 3 isoform X1 [K03242]
* eIF2Balpha (6612782): translation initiation factor eIF-2B subunit alpha [K03239]
* eIF2Bbeta (6616182): translation initiation factor eIF-2B subunit beta [K03754]
* eIF2Bgamma (6609299): translation initiation factor eIF-2B subunit gamma [K03241]
* eIF2Bdelta (6615706): translation initiation factor eIF-2B subunit delta isoform X3 [K03680]
* eIF2Bepsilon (6616058): translation initiation factor eIF-2B subunit epsilon [K03240]
* tRNA-Met: tRNA-Met [K14230]
* Pp1-Y2 (116803406): serine/threonine-protein phosphatase alpha-2 isoform [K06269; EC 3.1.3.16]
* Pp1-Y1 (116803465): serine/threonine-protein phosphatase PP1 [K06269; EC 3.1.3.16]
* Pp1-87B (6606667): serine/threonine-protein phosphatase alpha-2 isoform [K06269; EC 3.1.3.16]
* Pp1alpha-96A (6607757): serine/threonine-protein phosphatase alpha-1 isoform [K06269; EC 3.1.3.16]
* PpY-55A (6609714): serine/threonine-protein phosphatase PP-Y [K06269; EC 3.1.3.16]
* PpD6 (6613204): serine/threonine-protein phosphatase PP1 [K06269; EC 3.1.3.16]
* PpN58A (6615454): serine/threonine-protein phosphatase alpha-3 isoform [K06269; EC 3.1.3.16]
* PpD5 (6615468): serine/threonine-protein phosphatase alpha-2 isoform [K06269; EC 3.1.3.16]
* flw (6617550): serine/threonine-protein phosphatase beta isoform isoform X1 [K06269; EC 3.1.3.16]
* Pp1-13C (6620369): serine/threonine-protein phosphatase alpha-3 isoform [K06269; EC 3.1.3.16]
* crc (6618271): uncharacterized protein LOC6618271 isoform X1 [K04374]
* 6620659: LOW QUALITY PROTEIN: uncharacterized protein LOC6620659 [K04374]
* Hsc70-5 (6609116): heat shock 70 kDa protein cognate 5 [K04043]
* Hsp60A (116802334): heat shock protein 60A [K04077; EC 5.6.1.7]
* Hsp60C (6613510): 60 kDa heat shock protein homolog 2, mitochondrial [K04077; EC 5.6.1.7]
* Hsp60B (6617288): 60 kDa heat shock protein homolog 1, mitochondrial [K04077; EC 5.6.1.7]
* Hsp60D (6617874): heat shock protein 60A [K04077; EC 5.6.1.7]
* mTor (6617786): serine/threonine-protein kinase Tor [K07203; EC 2.7.11.1]
* raptor (116801997): regulatory-associated protein of mTOR [K07204]
* Lst8 (6617471): protein LST8 homolog [K08266]
* Tti1 (6607049): TELO2-interacting protein 1 homolog [K20403]
* 6607615: glutathione-specific gamma-glutamylcyclotransferase 1 [K07232; EC 4.3.2.7]
* 6618580: putative glutathione-specific gamma-glutamylcyclotransferase 2 [K07232; EC 4.3.2.7]

Name of this pathway: Integrated stress response (ISR) signaling pathway - Drosophila sechellia
KEGG pathway dse04156
Class: Cellular Processes > Cell growth and death
